A KEGG organism pathway
Organism: Parastagonospora nodorum (Eukaryotes > Fungi > Ascomycetes > Dothideomycetes)
The steps and any description are KEGG's general ones. This genome's genes are matched to them by orthology.

Reaction sequence 1
Step 1: Formaldehyde => Glycerone. D-Xylulose 5-phosphate + Formaldehyde <=> D-Glyceraldehyde 3-phosphate + Glycerone (R01440, EC 2.2.1.3). Catalysed by dihydroxyacetone synthase: SNOG_09852.
Step 2: Glycerone => Glycerone phosphate. ATP + Glycerone <=> ADP + Glycerone phosphate (R01011, EC 2.7.1.29). Catalysed by triose/dihydroxyacetone kinase / FAD-AMP lyase (cyclizing): SNOG_10451, SNOG_10035.
Step 3: Glycerone phosphate <=> D-Fructose 1,6-bisphosphate. D-Fructose 1,6-bisphosphate <=> Glycerone phosphate + D-Glyceraldehyde 3-phosphate (R01068, EC 4.1.2.13). Catalysed by fructose-bisphosphate aldolase, class II: SNOG_08226, SNOG_00832, SNOG_13232.
Step 4: D-Fructose 1,6-bisphosphate => D-Fructose 6-phosphate. D-Fructose 1,6-bisphosphate + H2O <=> D-Fructose 6-phosphate + Orthophosphate (R00762, EC 3.1.3.11). Catalysed by fructose-1,6-bisphosphatase I: SNOG_14341 (SNOG_14342).

Reaction sequence 2
Step 1: 3-Phospho-D-glycerate => 3-Phosphonooxypyruvate. 3-Phospho-D-glycerate + NAD+ <=> 3-Phosphonooxypyruvate + NADH + H+ (R01513, EC 1.1.1.95). Catalysed by D-3-phosphoglycerate dehydrogenase / 2-oxoglutarate reductase: SNOG_09415, SNOG_13160.
Step 2: 3-Phosphonooxypyruvate => O-Phospho-L-serine. O-Phospho-L-serine + 2-Oxoglutarate <=> 3-Phosphonooxypyruvate + L-Glutamate (R04173, EC 2.6.1.52). Catalysed by phosphoserine aminotransferase: SNOG_01132.
Step 3: O-Phospho-L-serine => L-Serine. O-Phospho-L-serine + H2O <=> L-Serine + Orthophosphate (R00582, EC 3.1.3.3). Catalysed by phosphoserine phosphatase: SNOG_11778.

Further reactions
Glycine => L-Serine. 5,10-Methylenetetrahydrofolate + Glycine + H2O <=> Tetrahydrofolate + L-Serine (R00945, EC 2.1.2.1). Catalysed by glycine hydroxymethyltransferase: SNOG_12110, SNOG_02898.
L-Serine => Hydroxypyruvate. L-Serine + Glyoxylate <=> Hydroxypyruvate + Glycine (R00588, EC 2.6.1.45). Catalysed by alanine-glyoxylate transaminase / serine-glyoxylate transaminase / serine-pyruvate transaminase: SNOG_05049.
2-Phospho-D-glycerate <=> Phosphoenolpyruvate. 2-Phospho-D-glycerate <=> Phosphoenolpyruvate + H2O (R00658, EC 4.2.1.11). Catalysed by enolase 1/2/3: SNOG_03571.
Acetate <=> Acetyl phosphate. ATP + Acetate <=> ADP + Acetyl phosphate (R00315, EC 2.7.2.1). Catalysed by acetate kinase: SNOG_13877.
Acetate <=> Acetyl-CoA. ATP + Acetate + CoA <=> AMP + Diphosphate + Acetyl-CoA (R00235, EC 6.2.1.1). Catalysed by acetyl-CoA synthetase: SNOG_15648.
D-Fructose 6-phosphate => D-Fructose 1,6-bisphosphate. ATP + D-Fructose 6-phosphate <=> ADP + D-Fructose 1,6-bisphosphate (R00756, EC 2.7.1.11). Catalysed by 6-phosphofructokinase 1: SNOG_02539.
L-Serine => 5,10-Methylenetetrahydromethanopterin. L-Serine + 5,6,7,8-Tetrahydromethanopterin <=> 5,10-Methylenetetrahydromethanopterin + Glycine + H2O (R09099, EC 2.1.2.1). Catalysed by glycine hydroxymethyltransferase: SNOG_12110, SNOG_02898.
2-Phospho-D-glycerate <=> 3-Phospho-D-glycerate (R01518, EC 5.4.2.12). Catalysed by 2,3-bisphosphoglycerate-independent phosphoglycerate mutase: SNOG_15777.
Formate => CO2. Formate + NAD+ <=> H+ + CO2 + NADH (R00519, EC 1.17.1.9). Catalysed by formate dehydrogenase: SNOG_01163.
Formaldehyde <=> S-(Hydroxymethyl)glutathione. Glutathione + Formaldehyde <=> S-(Hydroxymethyl)glutathione (R06982, EC 4.4.1.22). Catalysed by S-(hydroxymethyl)glutathione synthase: SNOG_01600.
S-(Hydroxymethyl)glutathione => S-Formylglutathione. S-(Hydroxymethyl)glutathione + NAD+ <=> S-Formylglutathione + NADH + H+ (R06983, EC 1.1.1.284). Catalysed by S-(hydroxymethyl)glutathione dehydrogenase / alcohol dehydrogenase: SNOG_10471.
S-Formylglutathione => Formate. S-Formylglutathione + H2O <=> Formate + Glutathione (R00527, EC 3.1.2.12). Catalysed by S-formylglutathione hydrolase: SNOG_00253.
Methanol => Formaldehyde. Methanol + Oxygen <=> Formaldehyde + Hydrogen peroxide (R00608, EC 1.1.3.13). Catalysed by alcohol oxidase: SNOG_03029, SNOG_12980, SNOG_13701.

Name of this pathway: Methane metabolism - Parastagonospora nodorum
KEGG pathway pno00680
Class: Metabolism > Energy metabolism

Modules complete in this genome
Serine biosynthesis, glycerate-3P => serine (M00020)
Formaldehyde assimilation, xylulose monophosphate pathway (M00344)
